Pathway: Arginine biosynthesis - Sinocyclocheilus rhinocerous
KEGG pathway srx00220
Organism: Sinocyclocheilus rhinocerous (Eukaryotes > Animals > Fishes > Cypriniformes)
The steps and any description are KEGG's general ones. This genome's genes are matched to them by orthology.
Class: Metabolism > Amino acid metabolism

[Urea cycle (module M00029, partly present)]
1) Ammonia => Carbamoyl phosphate. 2 ATP + Ammonia + CO2 + H2O <=> 2 ADP + Orthophosphate + Carbamoyl phosphate (R00149, EC 6.3.4.16). Catalysed by carbamoyl-phosphate synthase (ammonia): 107741925.
2) Carbamoyl phosphate + L-Ornithine => L-Citrulline. Reaction R01398. No gene is listed for this step.
3) L-Citrulline + L-Aspartate => N-(L-Arginino)succinate. ATP + L-Citrulline + L-Aspartate <=> AMP + Diphosphate + N-(L-Arginino)succinate (R01954, EC 6.3.4.5). Catalysed by argininosuccinate synthase: ass1 (107740768), 107724805.
4) N-(L-Arginino)succinate => L-Arginine + Fumarate. N-(L-Arginino)succinate <=> Fumarate + L-Arginine (R01086, EC 4.3.2.1). Catalysed by argininosuccinate lyase: asl (107749924).
5) L-Arginine => L-Ornithine + Urea. L-Arginine + H2O <=> L-Ornithine + Urea (R00551, EC 3.5.3.1). Catalysed by arginase: 107741703, 107724480, arg2 (107705382), arg1 (107753315).

[Ornithine-ammonia cycle (module M00978, partly present)]
1) Ammonia => L-Glutamine. ATP + L-Glutamate + Ammonia <=> ADP + Orthophosphate + L-Glutamine (R00253, EC 6.3.1.2). Catalysed by glutamine synthetase: 107710552, 107732203, 107757425, glulc (107739708), 107733907, 107736929.
2) L-Glutamine => Carbamoyl phosphate. 2 ATP + L-Glutamine + HCO3- + H2O <=> 2 ADP + Orthophosphate + L-Glutamate + Carbamoyl phosphate (R00575, EC 6.3.5.5). Catalysed by carbamoyl-phosphate synthase / aspartate carbamoyltransferase / dihydroorotase: cad (107727603).
3) Carbamoyl phosphate => L-Citrulline. Reaction R01398. No gene is listed for this step.
4) L-Citrulline => N-(L-Arginino)succinate. Reaction R01954 (ass1, 107724805), as in step 3 of module M00029.
5) N-(L-Arginino)succinate => L-Arginine. Reaction R01086 (asl), as in step 4 of module M00029.
6) L-Arginine => CO2 + Ammonia. Reaction R13308. No gene is listed for this step.

[Further reactions]
  L-Glutamate => N-Acetyl-L-glutamate. Acetyl-CoA + L-Glutamate <=> CoA + N-Acetyl-L-glutamate (R00259, EC 2.3.1.1). Catalysed by N-acetylglutamate synthase: 107740635.
  N-Acetylornithine => L-Ornithine. N-Acetylornithine + H2O <=> Acetate + L-Ornithine (R00669, EC 3.5.1.14). Catalysed by aminoacylase: 107747934, 107752189.
  L-Glutamate <=> Ammonia. L-Glutamate + NAD+ + H2O <=> 2-Oxoglutarate + Ammonia + NADH + H+ (R00243, EC 1.4.1.3). Catalysed by glutamate dehydrogenase (NAD(P)+): 107725450, glud1b (107739271), 107743560, 107749346.
  L-Glutamate <=> Ammonia. L-Glutamate + NADP+ + H2O <=> 2-Oxoglutarate + Ammonia + NADPH + H+ (R00248, EC 1.4.1.3). Catalysed by glutamate dehydrogenase (NAD(P)+): 107725450, glud1b, 107743560, 107749346.
  L-Arginine <=> L-Citrulline. 2 L-Arginine + 4 Oxygen + 3 NADPH + 3 H+ <=> 2 Nitric oxide + 2 L-Citrulline + 3 NADP+ + 4 H2O (R00557, EC 1.14.13.39). Catalysed by nitric-oxide synthase, brain: 107726721, nos1 (107755829); nitric-oxide synthase, inducible: nos2b (107756441), 107719931.
  L-Glutamine => Ammonia. L-Glutamine + H2O <=> L-Glutamate + Ammonia (R00256, EC 3.5.1.2, 6.3.5.5). Catalysed by glutaminase: 107745788, 107754246, 107731259, glsl (107753549), glsb (107728921), 107714384, 107739327, 107745412; carbamoyl-phosphate synthase / aspartate carbamoyltransferase / dihydroorotase: cad.
  2-Oxoglutarate => L-Glutamate. L-Alanine + 2-Oxoglutarate <=> Pyruvate + L-Glutamate (R00258, EC 2.6.1.2). Catalysed by alanine transaminase: 107723139, 107721111, 107708276, 107747508, 107708598, gptl (107739185), 107757776.
  2-Oxoglutarate => L-Glutamate. L-Aspartate + 2-Oxoglutarate <=> Oxaloacetate + L-Glutamate (R00355, EC 2.6.1.1). Catalysed by aspartate aminotransferase, cytoplasmic: 107719213, got1 (107747261), 107725565; aspartate aminotransferase, mitochondrial: 107711578, 107726360, 107707915, 107738675.

[Compounds on the reference map, across all species]
CO2; Ammonia; L-Glutamate; 2-Oxoglutarate; L-Aspartate; L-Arginine; L-Glutamine; L-Ornithine; Urea; Fumarate; Carbamoyl phosphate; L-Citrulline; N-Acetylornithine; N-Acetyl-L-glutamate; Urea-1-carboxylate; N-Acetyl-L-glutamate 5-semialdehyde; N-(L-Arginino)succinate; N-Acetyl-L-glutamate 5-phosphate; N-Acetyl-L-citrulline; LysW-L-glutamate; LysW-L-glutamyl 5-phosphate; LysW-L-glutamate 5-semialdehyde; LysW-L-ornithine

[Related pathways]
  Citrate cycle (TCA cycle); Pyrimidine metabolism; Alanine, aspartate and glutamate metabolism; Arginine and proline metabolism; D-Amino acid metabolism; Nitrogen metabolism
